NAD(+) biosynthesis in Paracoccus aestuarii

Class: Cofactor biosynthesis. Proteins placed by automatic annotation (unreviewed entries).

Sub-pathway: iminoaspartate from L-aspartate (oxidase route)
Step 1 of 1: L-aspartate oxidase (EC 1.4.3.16). Genes: D3P06_16415 (A0A418ZR41)
  L-aspartate + O2 = iminosuccinate + H2O2 [RHEA:25876]

Sub-pathway: nicotinate D-ribonucleotide from nicotinate
Step 1 of 1: nicotinate phosphoribosyltransferase (EC 6.3.4.21). Genes: pncB (D3P06_06575, A0A418ZYH4)
  5-phospho-alpha-D-ribose 1-diphosphate + nicotinate + ATP + H2O = nicotinate beta-D-ribonucleotide + ADP + phosphate + diphosphate [RHEA:36163]

Sub-pathway: quinolinate from L-kynurenine
Step 2 of 3: kynureninase (EC 3.7.1.3). Genes: kynU (D3P06_00485, A0A419A2X4)
  3-hydroxy-L-kynurenine + H2O = 3-hydroxyanthranilate + L-alanine + H(+) [RHEA:25143]
  L-kynurenine + H2O = anthranilate + L-alanine + H(+) [RHEA:16813]

Sub-pathway: quinolinate from iminoaspartate
Step 1 of 1: quinolinate synthase (EC 2.5.1.72). Genes: nadA (D3P06_16410, A0A418ZQC8)
  iminosuccinate + dihydroxyacetone phosphate = quinolinate + phosphate + 2 H2O + H(+) [RHEA:25888]

Sub-pathway: nicotinate D-ribonucleotide from quinolinate
Step 1 of 1: nicotinate-nucleotide diphosphorylase (carboxylating) (EC 2.4.2.19). Genes: nadC (D3P06_16420, A0A418ZQY5)
  nicotinate beta-D-ribonucleotide + CO2 + diphosphate = quinolinate + 5-phospho-alpha-D-ribose 1-diphosphate + 2 H(+) [RHEA:12733]

Sub-pathway: deamido-NAD(+) from nicotinate D-ribonucleotide
Step 1 of 1: nicotinate-nucleotide adenylyltransferase (EC 2.7.7.18). Genes: nadD (D3P06_09365, A0A418ZW50)
  nicotinate beta-D-ribonucleotide + ATP + H(+) = deamido-NAD(+) + diphosphate [RHEA:22860]

Sub-pathway: NAD(+) from deamido-NAD(+) (L-Gln route)
Step 1 of 1: NAD(+) synthase (glutamine-hydrolyzing) (EC 6.3.5.1). Genes: nadE (D3P06_18040, A0A418ZPY6)
  deamido-NAD(+) + L-glutamine + ATP + H2O = L-glutamate + AMP + diphosphate + NAD(+) + H(+) [RHEA:24384]
